One subsystem of EMBL GEMs Micromonospora auratinigra DSM 44815, a genome-scale metabolic model of Micromonospora auratinigra DSM 44815: 110 reactions and 55 genes.
The model file names no subsystems; reactions are grouped by the subsystem or pathway that their identifiers have in BiGG, VMH, KEGG or MetaCyc, so a group may be only a fragment of its pathway.

1. 3-oxoacyl-[acyl-carrier-protein] reductase (n-C4:0), EC 1.1.1.100
   Acetoacetyl-ACP + H+ + Nicotinamide adenine dinucleotide phosphate - reduced <=> (3R)-3-Hydroxyacyl-[acyl-carrier protein] + Nicotinamide adenine dinucleotide phosphate  (cytosol)
   Genes: WP_091655995.1 or WP_091665507.1

2. 3-hydroxyacyl-[acyl-carrier-protein] dehydratase (n-C4:0), EC 4.2.1.58
   (3R)-3-Hydroxyacyl-[acyl-carrier protein] => But-2-enoyl-[acyl-carrier protein] + H2O  (cytosol)

3. Enoyl-[acyl-carrier-protein] reductase (NADPH) (n-C4:0), EC 2.3.1.86
   But-2-enoyl-[acyl-carrier protein] + H+ + Nicotinamide adenine dinucleotide phosphate - reduced => Butyryl-ACP (n-C4:0ACP) + Nicotinamide adenine dinucleotide phosphate  (cytosol)

4. 3-oxoacyl-[acyl-carrier-protein] synthase (n-C6:0), EC 2.3.1.86
   Butyryl-ACP (n-C4:0ACP) + H+ + Malonyl-[acyl-carrier protein] => 3-Oxohexanoyl-[acyl-carrier protein] + Acyl carrier protein + CO2  (cytosol)
   Genes: WP_091660919.1 or WP_091660927.1 or WP_091661552.1 or WP_091664570.1 or WP_091672754.1

5. 3-oxoacyl-[acyl-carrier-protein] reductase (n-C6:0), EC 2.3.1.86
   3-Oxohexanoyl-[acyl-carrier protein] + H+ + Nicotinamide adenine dinucleotide phosphate - reduced <=> (R)-3-Hydroxyhexanoyl-[acyl-carrier protein] + Nicotinamide adenine dinucleotide phosphate  (cytosol)
   Genes: WP_091655995.1 or WP_091665507.1

6. 3-hydroxyacyl-[acyl-carrier-protein] dehydratase (n-C6:0), EC 4.2.1.59
   (R)-3-Hydroxyhexanoyl-[acyl-carrier protein] => H2O + Trans-Hex-2-enoyl-[acyl-carrier protein]  (cytosol)

7. Enoyl-[acyl-carrier-protein] reductase (NADH) (n-C6:0), EC 2.3.1.-
   H+ + Nicotinamide adenine dinucleotide - reduced + Trans-Hex-2-enoyl-[acyl-carrier protein] => Hexanoyl-ACP (n-C6:0ACP) + Nicotinamide adenine dinucleotide  (cytosol)

8. 3-oxoacyl-[acyl-carrier-protein] synthase (n-C8:0), EC 2.3.1.86
   H+ + Hexanoyl-ACP (n-C6:0ACP) + Malonyl-[acyl-carrier protein] => 3-Oxooctanoyl-[acyl-carrier protein] + Acyl carrier protein + CO2  (cytosol)
   Genes: WP_091660919.1 or WP_091660927.1 or WP_091661552.1 or WP_091664570.1 or WP_091672754.1

9. 3-oxoacyl-[acyl-carrier-protein] reductase (n-C8:0), EC 2.3.1.86
   3-Oxooctanoyl-[acyl-carrier protein] + H+ + Nicotinamide adenine dinucleotide phosphate - reduced <=> (R)-3-Hydroxyoctanoyl-[acyl-carrier protein] + Nicotinamide adenine dinucleotide phosphate  (cytosol)
   Genes: WP_091655995.1 or WP_091665507.1

10. Acyl-[acyl-carrier-protein] synthetase (n-C14:0), EC 6.2.1.20
   Acyl carrier protein + ATP + Tetradecanoate (n-C14:0) => AMP + Myristoyl-ACP (n-C14:0ACP) + Diphosphate  (cytosol)
   Genes: WP_091655997.1 or WP_091672460.1 or WP_091672899.1

11. 3-oxoacyl-[acyl-carrier-protein] synthase (n-C16:0), EC 2.3.1.86
   H+ + Malonyl-[acyl-carrier protein] + Myristoyl-ACP (n-C14:0ACP) => 3-Oxohexadecanoyl-[acyl-carrier protein] + Acyl carrier protein + CO2  (cytosol)
   Genes: WP_091660919.1 or WP_091660927.1 or WP_091661552.1 or WP_091664570.1 or WP_091672754.1

12. 3-oxoacyl-[acyl-carrier-protein] reductase (n-C16:0), EC 2.3.1.86
   3-Oxohexadecanoyl-[acyl-carrier protein] + H+ + Nicotinamide adenine dinucleotide phosphate - reduced <=> R-3-hydroxypalmitoyl-[acyl-carrier protein] + Nicotinamide adenine dinucleotide phosphate  (cytosol)
   Genes: WP_091655995.1 or WP_091665507.1

13. 3-hydroxyacyl-[acyl-carrier-protein] dehydratase (n-C16:0), EC 4.2.1.59
   R-3-hydroxypalmitoyl-[acyl-carrier protein] => H2O + Trans-Hexadec-2-enoyl-[acyl-carrier protein]  (cytosol)

14. Enoyl-[acyl-carrier-protein] reductase (NADPH) (n-C16:0), EC 1.3.1.10
   H+ + Nicotinamide adenine dinucleotide phosphate - reduced + Trans-Hexadec-2-enoyl-[acyl-carrier protein] => Nicotinamide adenine dinucleotide phosphate + Palmitoyl-ACP (n-C16:0ACP)  (cytosol)

15. 3-oxoacyl-[acyl-carrier-protein] synthase (n-C18:0), EC 2.3.1.41
   H+ + Malonyl-[acyl-carrier protein] + Palmitoyl-ACP (n-C16:0ACP) => 3-Oxooctadecanoyl-[acyl-carrier protein] + Acyl carrier protein + CO2  (cytosol)
   Genes: WP_091660919.1 or WP_091660927.1 or WP_091661552.1 or WP_091672754.1

16. 3-oxoacyl-[acyl-carrier-protein] reductase (n-C18:0), EC 1.1.1.100
   3-Oxooctadecanoyl-[acyl-carrier protein] + H+ + Nicotinamide adenine dinucleotide phosphate - reduced <=> (R)-3-Hydroxyoctadecanoyl-[acyl-carrier protein] + Nicotinamide adenine dinucleotide phosphate  (cytosol)
   Genes: WP_091655995.1 or WP_091665507.1

17. 3-hydroxyacyl-[acyl-carrier-protein] dehydratase (n-C18:0), EC 4.2.1.61
   (R)-3-Hydroxyoctadecanoyl-[acyl-carrier protein] => H2O + Trans-octadec-2-enoyl-[acyl-carrier protein]  (cytosol)

18. Enoyl-[acyl-carrier-protein] reductase (NADPH) (n-C18:0), EC 1.3.1.10
   H+ + Nicotinamide adenine dinucleotide phosphate - reduced + Trans-octadec-2-enoyl-[acyl-carrier protein] => Nicotinamide adenine dinucleotide phosphate + Octadecanoyl-ACP (n-C18:0ACP)  (cytosol)

19. Acyl-[acyl-carrier-protein] synthetase  (n-C14:1), EC 6.2.1.20
   Acyl carrier protein + ATP + Tetradecenoate (n-C14:1) => AMP + Diphosphate + Cis-tetradec-7-enoyl-[acyl-carrier protein] (n-C14:1)  (cytosol)
   Genes: WP_091655997.1 or WP_091672460.1 or WP_091672899.1

20. 3-oxoacyl-[acyl-carrier-protein] synthase (n-C16:1), EC 2.3.1.41
   H+ + Malonyl-[acyl-carrier protein] + Cis-tetradec-7-enoyl-[acyl-carrier protein] (n-C14:1) => 3-oxo-cis-palm-9-eoyl-[acyl-carrier protein] + Acyl carrier protein + CO2  (cytosol)
   Genes: WP_091660927.1 or WP_091661552.1 or WP_091672754.1

21. 3-oxoacyl-[acyl-carrier-protein] reductase (n-C16:1), EC 1.1.1.100
   3-oxo-cis-palm-9-eoyl-[acyl-carrier protein] + H+ + Nicotinamide adenine dinucleotide phosphate - reduced => (R)-3-hydroxy-cis-palm-9-eoyl-[acyl-carrier protein] + Nicotinamide adenine dinucleotide phosphate  (cytosol)
   Genes: WP_091655995.1 or WP_091665507.1

22. 3-hydroxyacyl-[acyl-carrier-protein] dehydratase (n-C16:1), EC 4.2.1.61
   (R)-3-hydroxy-cis-palm-9-eoyl-[acyl-carrier protein] => H2O + Trans-3-cis-9-palmitoleoyl-[acyl-carrier protein]  (cytosol)

23. Enoyl-[acyl-carrier-protein] reductase (NADH) (n-C16:1), EC 1.3.1.9
   H+ + Nicotinamide adenine dinucleotide - reduced + Trans-3-cis-9-palmitoleoyl-[acyl-carrier protein] => Cis-hexadec-9-enoyl-[acyl-carrier protein] (n-C16:1) + Nicotinamide adenine dinucleotide  (cytosol)

24. 3-oxoacyl-[acyl-carrier-protein] synthase (n-C18:1), EC 2.3.1.179
   H+ + Cis-hexadec-9-enoyl-[acyl-carrier protein] (n-C16:1) + Malonyl-[acyl-carrier protein] => 3-oxo-cis-vacc-11-enoyl-[acyl-carrier protein] + Acyl carrier protein + CO2  (cytosol)
   Genes: WP_091660919.1 or WP_091660927.1 or WP_091661552.1 or WP_091672754.1

25. 3-oxoacyl-[acyl-carrier-protein] reductase (n-C18:1), EC 1.1.1.100
   3-oxo-cis-vacc-11-enoyl-[acyl-carrier protein] + H+ + Nicotinamide adenine dinucleotide phosphate - reduced => (R)-3-hydroxy-cis-vacc-11-enoyl-[acyl-carrier protein] + Nicotinamide adenine dinucleotide phosphate  (cytosol)
   Genes: WP_091655995.1 or WP_091665507.1

26. 3-hydroxyacyl-[acyl-carrier-protein] dehydratase (n-C18:1), EC 4.2.1.61
   (R)-3-hydroxy-cis-vacc-11-enoyl-[acyl-carrier protein] => H2O + Trans-3-cis-11-vacceoyl-[acyl-carrier protein]  (cytosol)

27. Enoyl-[acyl-carrier-protein] reductase (NADH) (n-C18:1), EC 1.3.1.9
   H+ + Nicotinamide adenine dinucleotide - reduced + Trans-3-cis-11-vacceoyl-[acyl-carrier protein] => Nicotinamide adenine dinucleotide + Cis-octadec-11-enoyl-[acyl-carrier protein] (n-C18:1)  (cytosol)

28. Acyl-[acyl-carrier-protein] synthetase  (n-C16:0), EC 6.2.1.20
   Acyl carrier protein + ATP + Hexadecanoate (n-C16:0) => AMP + Palmitoyl-ACP (n-C16:0ACP) + Diphosphate  (cytosol)
   Genes: WP_091655997.1 or WP_091672460.1 or WP_091672899.1

29. Acyl-[acyl-carrier-protein] synthetase  (n-C16:1)
   Acyl carrier protein + ATP + Hexadecenoate (n-C16:1) => AMP + Cis-hexadec-9-enoyl-[acyl-carrier protein] (n-C16:1) + Diphosphate  (cytosol)
   Genes: WP_091655997.1 or WP_091672460.1 or WP_091672899.1

30. Acyl-[acyl-carrier-protein] synthetase  (n-C18:1)
   Acyl carrier protein + ATP + Octadecenoate (n-C18:1) => AMP + Cis-octadec-11-enoyl-[acyl-carrier protein] (n-C18:1) + Diphosphate  (cytosol)
   Genes: WP_091655997.1 or WP_091672460.1 or WP_091672899.1

31. Acyl-[acyl-carrier-protein] synthetase  (n-C18:0), EC 6.2.1.20
   Acyl carrier protein + ATP + Octadecanoate (n-C18:0) => AMP + Octadecanoyl-ACP (n-C18:0ACP) + Diphosphate  (cytosol)
   Genes: WP_091672460.1 or WP_091672899.1

32. Acyl-[acyl-carrier-protein] synthetase  (n-C12:0), EC 6.2.1.
   Acyl carrier protein + ATP + Dodecanoate (n-C12:0) => AMP + Dodecanoyl-ACP (n-C12:0ACP) + Diphosphate  (cytosol)
   Genes: WP_091672460.1 or WP_091672899.1

33. 3-oxoacyl-[acyl-carrier-protein] synthase (n-C14:0), EC 2.3.1.86
   Dodecanoyl-ACP (n-C12:0ACP) + H+ + Malonyl-[acyl-carrier protein] => 3-Oxotetradecanoyl-[acyl-carrier protein] + Acyl carrier protein + CO2  (cytosol)
   Genes: WP_091660919.1 or WP_091660927.1 or WP_091661552.1 or WP_091664570.1 or WP_091672754.1

34. 3-oxoacyl-[acyl-carrier-protein] reductase (n-C14:0), EC 2.3.1.86
   3-Oxotetradecanoyl-[acyl-carrier protein] + H+ + Nicotinamide adenine dinucleotide phosphate - reduced <=> (R)-3-Hydroxytetradecanoyl-[acyl-carrier protein] + Nicotinamide adenine dinucleotide phosphate  (cytosol)
   Genes: WP_091655995.1 or WP_091665507.1

35. Acyl-[acyl-carrier-protein] synthetase  (n-C10:0), EC 6.2.1.20
   Acyl carrier protein + ATP + Decanoate (n-C10:0) => AMP + Decanoyl-ACP (n-C10:0ACP) + Diphosphate  (cytosol)
   Genes: WP_091672460.1 or WP_091672899.1

36. 3-oxoacyl-[acyl-carrier-protein] synthase (n-C12:0), EC 2.3.1.86
   Decanoyl-ACP (n-C10:0ACP) + H+ + Malonyl-[acyl-carrier protein] => 3-Oxododecanoyl-[acyl-carrier protein] + Acyl carrier protein + CO2  (cytosol)
   Genes: WP_091660919.1 or WP_091660927.1 or WP_091661552.1 or WP_091664570.1 or WP_091672754.1

37. 3-oxoacyl-[acyl-carrier-protein] reductase (n-C12:0), EC 2.3.1.86
   3-Oxododecanoyl-[acyl-carrier protein] + H+ + Nicotinamide adenine dinucleotide phosphate - reduced <=> (R)-3-Hydroxydodecanoyl-[acyl-carrier protein] + Nicotinamide adenine dinucleotide phosphate  (cytosol)
   Genes: WP_091655995.1 or WP_091665507.1

38. Acyl-[acyl-carrier-protein] synthetase  (n-C8:0), EC 6.2.1.
   Acyl carrier protein + ATP + Octanoate (n-C8:0) => AMP + Octanoyl-ACP (n-C8:0ACP) + Diphosphate  (cytosol)
   Genes: WP_091672460.1 or WP_091672899.1

39. 3-oxoacyl-[acyl-carrier-protein] synthase (n-C10:0), EC 2.3.1.86
   H+ + Malonyl-[acyl-carrier protein] + Octanoyl-ACP (n-C8:0ACP) => 3-Oxodecanoyl-[acyl-carrier protein] + Acyl carrier protein + CO2  (cytosol)
   Genes: WP_091660919.1 or WP_091660927.1 or WP_091661552.1 or WP_091664570.1 or WP_091672754.1

40. 3-oxoacyl-[acyl-carrier-protein] reductase (n-C10:0), EC 2.3.1.86
   3-Oxodecanoyl-[acyl-carrier protein] + H+ + Nicotinamide adenine dinucleotide phosphate - reduced <=> (R)-3-Hydroxydecanoyl-[acyl-carrier protein] + Nicotinamide adenine dinucleotide phosphate  (cytosol)
   Genes: WP_091655995.1 or WP_091665507.1

41. 3-hydroxyacyl-[acyl-carrier-protein] dehydratase (n-C10:0), EC 4.2.1.59
   (R)-3-Hydroxydecanoyl-[acyl-carrier protein] => H2O + Trans-Dec-2-enoyl-[acyl-carrier protein]  (cytosol)

42. Trans-2-decenoyl-ACP isomerase
   Trans-Dec-2-enoyl-[acyl-carrier protein] <=> Cis-dec-3-enoyl-[acyl-carrier protein] (n-C10:1)  (cytosol)

43. 3-oxoacyl-[acyl-carrier-protein] synthase (n-C12:1), EC 2.3.1.41
   Cis-dec-3-enoyl-[acyl-carrier protein] (n-C10:1) + H+ + Malonyl-[acyl-carrier protein] => 3-oxo-cis-dodec-5-enoyl-[acyl-carrier protein] + Acyl carrier protein + CO2  (cytosol)
   Genes: WP_091660927.1 or WP_091661552.1 or WP_091672754.1

44. 3-oxoacyl-[acyl-carrier-protein] reductase (n-C12:1), EC 1.1.1.100
   3-oxo-cis-dodec-5-enoyl-[acyl-carrier protein] + H+ + Nicotinamide adenine dinucleotide phosphate - reduced => (R)-3-hydroxy-cis-dodec-5-enoyl-[acyl-carrier protein] + Nicotinamide adenine dinucleotide phosphate  (cytosol)
   Genes: WP_091655995.1 or WP_091665507.1

45. 3-hydroxyacyl-[acyl-carrier-protein] dehydratase (n-C12:1), EC 4.2.1.61
   (R)-3-hydroxy-cis-dodec-5-enoyl-[acyl-carrier protein] => H2O + Trans-3-cis-5-dodecenoyl-[acyl-carrier protein]  (cytosol)

46. Enoyl-[acyl-carrier-protein] reductase (NADH) (n-C12:1), EC 1.3.1.9
   H+ + Nicotinamide adenine dinucleotide - reduced + Trans-3-cis-5-dodecenoyl-[acyl-carrier protein] => Cis-dodec-5-enoyl-[acyl-carrier protein] (n-C12:1) + Nicotinamide adenine dinucleotide  (cytosol)

47. 3-oxoacyl-[acyl-carrier-protein] synthase (n-C14:1), EC 2.3.1.41
   Cis-dodec-5-enoyl-[acyl-carrier protein] (n-C12:1) + H+ + Malonyl-[acyl-carrier protein] => 3-oxo-cis-myristol-7-eoyl-[acyl-carrier protein] + Acyl carrier protein + CO2  (cytosol)
   Genes: WP_091660927.1 or WP_091661552.1 or WP_091672754.1

48. 3-oxoacyl-[acyl-carrier-protein] reductase (n-C14:1), EC 1.1.1.100
   3-oxo-cis-myristol-7-eoyl-[acyl-carrier protein] + H+ + Nicotinamide adenine dinucleotide phosphate - reduced => (R)-3-hydroxy-cis-myristol-7-eoyl-[acyl-carrier protein] + Nicotinamide adenine dinucleotide phosphate  (cytosol)
   Genes: WP_091655995.1 or WP_091665507.1

49. 3-hydroxyacyl-[acyl-carrier-protein] dehydratase (n-C14:1), EC 4.2.1.61
   (R)-3-hydroxy-cis-myristol-7-eoyl-[acyl-carrier protein] => H2O + Trans-3-cis-7-myristoleoyl-[acyl-carrier protein]  (cytosol)

50. Enoyl-[acyl-carrier-protein] reductase (NADH) (n-C14:1), EC 1.3.1.9
   H+ + Nicotinamide adenine dinucleotide - reduced + Trans-3-cis-7-myristoleoyl-[acyl-carrier protein] => Nicotinamide adenine dinucleotide + Cis-tetradec-7-enoyl-[acyl-carrier protein] (n-C14:1)  (cytosol)

51. D-alanine-D-alanine ligase (reversible), EC 6.3.2.4
   2 D-Alanine + ATP <=> ADP + D-Alanyl-D-alanine + H+ + Phosphate  (cytosol)
   Genes: WP_091667531.1 or WP_091671649.1

52. UDP-N-acetylmuramoyl-L-alanyl-D-glutamyl-meso-2,6-diaminopimeloyl-D-alanyl-D-alanine synthetase, EC 6.3.2.10
   D-Alanyl-D-alanine + ATP + UDP-N-acetylmuramoyl-L-alanyl-D-gamma-glutamyl-meso-2,6-diaminopimelate => ADP + H+ + Phosphate + UDP-N-acetylmuramoyl-L-alanyl-D-glutamyl-meso-2,6-diaminopimeloyl-D-alanyl-D-alanine  (cytosol)
   Genes: WP_091663804.1

53. Phospho-N-acetylmuramoyl-pentapeptide-transferase (meso-2,6-diaminopimelate), EC 2.7.8.13
   Undecaprenyl phosphate + UDP-N-acetylmuramoyl-L-alanyl-D-glutamyl-meso-2,6-diaminopimeloyl-D-alanyl-D-alanine => Undecaprenyl-diphospho-N-acetylmuramoyl-L-alanyl-D-glutamyl-meso-2,6-diaminopimeloyl-D-alanyl-D-alanine + UMP  (cytosol)
   Genes: WP_091663802.1

54. UDP-N-acetylglucosamine-N-acetylmuramyl-(pentapeptide)pyrophosphoryl-undecaprenol N-acetylglucosamine transferase, EC 2.4.1.227
   UDP-N-acetyl-D-glucosamine + Undecaprenyl-diphospho-N-acetylmuramoyl-L-alanyl-D-glutamyl-meso-2,6-diaminopimeloyl-D-alanyl-D-alanine => H+ + Undecaprenyl-diphospho-N-acetylmuramoyl-(N-acetylglucosamine)-L-ala-D-glu-meso-2,6-diaminopimeloyl-D-ala-D-ala + UDP  (cytosol)
   Genes: WP_091656678.1 or WP_091663797.1 or WP_091672524.1

55. PBP substrate translocator
   Undecaprenyl-diphospho-N-acetylmuramoyl-(N-acetylglucosamine)-L-ala-D-glu-meso-2,6-diaminopimeloyl-D-ala-D-ala [cytosol] <=> Undecaprenyl-diphospho-N-acetylmuramoyl-(N-acetylglucosamine)-L-ala-D-glu-meso-2,6-diaminopimeloyl-D-ala-D-ala [extracellular space]
   Genes: WP_091667749.1

56. Murein polymerizing transglycosylase 2 (three linked units)
   Two linked disacharide pentapeptide murein units (uncrosslinked, middle of chain) + Undecaprenyl-diphospho-N-acetylmuramoyl-(N-acetylglucosamine)-L-ala-D-glu-meso-2,6-diaminopimeloyl-D-ala-D-ala => H+ + Three linked disacharide pentapeptide murein units (uncrosslinked, middle of chain) + Undecaprenyl diphosphate  (extracellular space)
   Genes: WP_091665153.1

57. Murein crosslinking transpeptidase 1A:(A2pm->D-ala) (periplasm)
   Three linked disacharide pentapeptide murein units (uncrosslinked, middle of chain) => 2 D-Alanine + Three disacharide linked murein units (pentapeptide crosslinked tetrapeptide (A2pm->D-ala) tetrapeptide corsslinked tetrapeptide (A2pm->D-ala)) (middle of chain)  (extracellular space)
   Genes: WP_091665153.1

58. Murein polymerizing transglycosylase
   2 Undecaprenyl-diphospho-N-acetylmuramoyl-(N-acetylglucosamine)-L-ala-D-glu-meso-2,6-diaminopimeloyl-D-ala-D-ala => 2 H+ + Two linked disacharide pentapeptide murein units (uncrosslinked, middle of chain) + 2 Undecaprenyl diphosphate  (extracellular space)
   Genes: WP_091665153.1

59. Murein crosslinking transpeptidase 1A:(A2pm->D-ala) (periplasm)
   Two linked disacharide pentapeptide murein units (uncrosslinked, middle of chain) => D-Alanine + Two disacharide linked murein units, pentapeptide crosslinked tetrapeptide (A2pm->D-ala) (middle of chain)  (extracellular space)
   Genes: WP_091665153.1

60. Murein crosslinking transpeptidase 1B:(A2pm->A2pm) (periplasm)
   Two linked disacharide pentapeptide murein units (uncrosslinked, middle of chain) => D-Alanyl-D-alanine + Two disacharide linked murein units, pentapeptide corsslinked tripeptide (A2pm->A2pm) (middle of chain)  (extracellular space)
   Genes: WP_091665153.1

61. Ethanolamine ammonia-lyase, EC 4.3.1.7
   Ethanolamine => Acetaldehyde + Ammonium  (cytosol)

62. Fatty-acid-CoA ligase (decanoate transport via vectoral Co-A coupling)
   ATP [cytosol] + Coenzyme A [cytosol] + Decanoate (n-C10:0) [periplasm] + H+ [periplasm] => AMP [cytosol] + Decanoyl-CoA (n-C10:0CoA) [cytosol] + H+ [cytosol] + Diphosphate [cytosol]
   Genes: WP_091657669.1 or WP_091658162.1 or WP_091668987.1 or WP_091672899.1

63. Fatty-acid-CoA thioesterase (decanoate), EC 3.1.2.2
   Decanoyl-CoA (n-C10:0CoA) + H2O => Coenzyme A + Decanoate (n-C10:0) + H+  (cytosol)
   Genes: WP_091663560.1

64. Fatty-acid-CoA ligase (dodecanoate transport via vectoral Co-A coupling)
   ATP [cytosol] + Coenzyme A [cytosol] + Dodecanoate (n-C12:0) [periplasm] + H+ [periplasm] => AMP [cytosol] + Dodecanoyl-CoA (n-C12:0CoA) [cytosol] + H+ [cytosol] + Diphosphate [cytosol]
   Genes: WP_091657669.1 or WP_091658162.1 or WP_091668987.1 or WP_091672899.1

65. Fatty-acid-CoA thioesterase (dodecanoate), EC 3.1.2.2
   Dodecanoyl-CoA (n-C12:0CoA) + H2O => Coenzyme A + Dodecanoate (n-C12:0) + H+  (cytosol)
   Genes: WP_091663560.1

66. Fatty-acid-CoA ligase (tetradecanoate transport via vectoral Co-A coupling)
   ATP [cytosol] + Coenzyme A [cytosol] + H+ [periplasm] + Tetradecanoate (n-C14:0) [periplasm] => AMP [cytosol] + H+ [cytosol] + Diphosphate [cytosol] + Tetradecanoyl-CoA (n-C14:0CoA) [cytosol]
   Genes: WP_091657669.1 or WP_091658162.1 or WP_091668987.1 or WP_091672899.1

67. Fatty-acid-CoA thioesterase (tetradecanoate), EC 3.1.2.2
   H2O + Tetradecanoyl-CoA (n-C14:0CoA) => Coenzyme A + H+ + Tetradecanoate (n-C14:0)  (cytosol)
   Genes: WP_091663560.1 or WP_091670529.1

68. Fatty-acid-CoA ligase (tetradecenoate transport via vectoral Co-A coupling)
   ATP [cytosol] + Coenzyme A [cytosol] + H+ [periplasm] + Tetradecenoate (n-C14:1) [periplasm] => AMP [cytosol] + H+ [cytosol] + Diphosphate [cytosol] + Tetradecenoyl-CoA (n-C14:1CoA) [cytosol]
   Genes: WP_091657669.1 or WP_091658162.1 or WP_091668987.1 or WP_091672899.1

69. Fatty-acid-CoA thioesterase (tetradecenoate)
   H2O + Tetradecenoyl-CoA (n-C14:1CoA) => Coenzyme A + H+ + Tetradecenoate (n-C14:1)  (cytosol)
   Genes: WP_091663560.1

70. Fatty-acid-CoA ligase (hexadecanoate transport via vectoral Co-A coupling)
   ATP [cytosol] + Coenzyme A [cytosol] + H+ [periplasm] + Hexadecanoate (n-C16:0) [periplasm] => AMP [cytosol] + H+ [cytosol] + Palmitoyl-CoA (n-C16:0CoA) [cytosol] + Diphosphate [cytosol]
   Genes: WP_091657669.1 or WP_091658162.1 or WP_091668987.1 or WP_091672899.1

71. Fatty-acid-CoA thioesterase (hexadecanoate), EC 3.1.2.22
   H2O + Palmitoyl-CoA (n-C16:0CoA) => Coenzyme A + H+ + Hexadecanoate (n-C16:0)  (cytosol)
   Genes: WP_091663560.1 or WP_091670529.1

72. Fatty-acid-CoA ligase (hexadecenoate transport via vectoral Co-A coupling)
   ATP [cytosol] + Coenzyme A [cytosol] + H+ [periplasm] + Hexadecenoate (n-C16:1) [periplasm] => AMP [cytosol] + H+ [cytosol] + Hexadecenoyl-CoA (n-C16:1CoA) [cytosol] + Diphosphate [cytosol]
   Genes: WP_091657669.1 or WP_091658162.1 or WP_091668987.1 or WP_091672899.1

73. Fatty-acid-CoA thioesterase (hexadecenoate)
   H2O + Hexadecenoyl-CoA (n-C16:1CoA) => Coenzyme A + H+ + Hexadecenoate (n-C16:1)  (cytosol)
   Genes: WP_091663560.1 or WP_091670529.1

74. Fatty-acid-CoA ligase (octadecanoate transport via vectoral Co-A coupling)
   ATP [cytosol] + Coenzyme A [cytosol] + H+ [periplasm] + Octadecanoate (n-C18:0) [periplasm] => AMP [cytosol] + H+ [cytosol] + Diphosphate [cytosol] + Stearoyl-CoA (n-C18:0CoA) [cytosol]
   Genes: WP_091657669.1 or WP_091658162.1 or WP_091668987.1 or WP_091672899.1

75. Fatty-acid-CoA thioesterase (octadecanoate), EC 3.1.2.2
   H2O + Stearoyl-CoA (n-C18:0CoA) => Coenzyme A + H+ + Octadecanoate (n-C18:0)  (cytosol)
   Genes: WP_091663560.1

76. Fatty-acid-CoA ligase (octadecenoate transport via vectoral Co-A coupling)
   ATP [cytosol] + Coenzyme A [cytosol] + H+ [periplasm] + Octadecenoate (n-C18:1) [periplasm] => AMP [cytosol] + H+ [cytosol] + Octadecenoyl-CoA (n-C18:1CoA) [cytosol] + Diphosphate [cytosol]
   Genes: WP_091657669.1 or WP_091658162.1 or WP_091668987.1 or WP_091672899.1

77. Fatty-acid-CoA thioesterase (octadecenoate)
   H2O + Octadecenoyl-CoA (n-C18:1CoA) => Coenzyme A + H+ + Octadecenoate (n-C18:1)  (cytosol)
   Genes: WP_091663560.1

78. Fatty-acid-CoA ligase (hexanoate transport via vectoral Co-A coupling)
   ATP [cytosol] + Coenzyme A [cytosol] + H+ [periplasm] + Hexanoate (n-C6:0) [periplasm] => AMP [cytosol] + H+ [cytosol] + Hexanoyl-CoA (n-C6:0CoA) [cytosol] + Diphosphate [cytosol]
   Genes: WP_091657669.1 or WP_091658162.1 or WP_091668987.1 or WP_091672899.1

79. Fatty-acid-CoA thioesterase (hexanoate)
   H2O + Hexanoyl-CoA (n-C6:0CoA) => Coenzyme A + H+ + Hexanoate (n-C6:0)  (cytosol)
   Genes: WP_091663560.1

80. Fatty-acid-CoA ligase (octanoate transport via vectoral Co-A coupling)
   ATP [cytosol] + Coenzyme A [cytosol] + H+ [periplasm] + Octanoate (n-C8:0) [periplasm] => AMP [cytosol] + H+ [cytosol] + Octanoyl-CoA (n-C8:0CoA) [cytosol] + Diphosphate [cytosol]
   Genes: WP_091657669.1 or WP_091658162.1 or WP_091668987.1 or WP_091672899.1

81. Fatty-acid-CoA thioesterase (octanoate)
   H2O + Octanoyl-CoA (n-C8:0CoA) => Coenzyme A + H+ + Octanoate (n-C8:0)  (cytosol)
   Genes: WP_091663560.1

82. Glucosamine-1-phosphate N-acetyltransferase, EC 2.3.1.157
   Acetyl-CoA + D-Glucosamine 1-phosphate => N-Acetyl-D-glucosamine 1-phosphate + Coenzyme A + H+  (cytosol)
   Genes: WP_091673467.1

83. UDP-N-acetylglucosamine diphosphorylase, EC 2.7.7.23
   N-Acetyl-D-glucosamine 1-phosphate + H+ + UTP => Diphosphate + UDP-N-acetyl-D-glucosamine  (cytosol)
   Genes: WP_091673467.1

84. UDP-N-acetylglucosamine 1-carboxyvinyltransferase, EC 2.5.1.7
   Phosphoenolpyruvate + UDP-N-acetyl-D-glucosamine => Phosphate + UDP-N-acetyl-3-O-(1-carboxyvinyl)-D-glucosamine  (cytosol)
   Genes: WP_091664140.1 or WP_091665382.1

85. UDP-N-acetylenolpyruvoylglucosamine reductase, EC 1.3.1.98
   H+ + Nicotinamide adenine dinucleotide phosphate - reduced + UDP-N-acetyl-3-O-(1-carboxyvinyl)-D-glucosamine => Nicotinamide adenine dinucleotide phosphate + UDP-N-acetylmuramate  (cytosol)
   Genes: WP_091666529.1

86. UDP-N-acetylmuramoyl-L-alanine synthetase, EC 6.3.2.8
   L-Alanine + ATP + UDP-N-acetylmuramate => ADP + H+ + Phosphate + UDP-N-acetylmuramoyl-L-alanine  (cytosol)
   Genes: WP_091663794.1

87. UDP-N-acetylmuramoyl-L-alanyl-D-glutamate synthetase, EC 6.3.2.9
   ATP + D-Glutamate + UDP-N-acetylmuramoyl-L-alanine => ADP + H+ + Phosphate + UDP-N-acetylmuramoyl-L-alanyl-D-glutamate  (cytosol)
   Genes: WP_091662972.1

88. UDP-N-acetylmuramoyl-L-alanyl-D-glutamyl-meso-2,6-diaminopimelate synthetase, EC 6.3.2.13
   Meso-2,6-Diaminoheptanedioate + ATP + UDP-N-acetylmuramoyl-L-alanyl-D-glutamate => ADP + H+ + Phosphate + UDP-N-acetylmuramoyl-L-alanyl-D-gamma-glutamyl-meso-2,6-diaminopimelate  (cytosol)
   Genes: WP_091663806.1 or WP_091672888.1

89. Alpha-D-glucose cytidylyltransferase, EC 2.7.7.33
   CTP + D-Glucose 1-phosphate + H+ <=> Diphosphate + CDP-glucose  (cytosol)

90. CDP glucose 4 6 dehydratase, EC 4.2.1.45
   CDP-glucose => H2O + CDP-4-dehydro-6-deoxy-D-glucose  (cytosol)

91. CDP 4 dehydro 6 deoxyglucose reductase
   H+ + Nicotinamide adenine dinucleotide - reduced + CDP-4-dehydro-6-deoxy-D-glucose => H2O + Nicotinamide adenine dinucleotide + CDP-4-dehydro-3-6-dideoxy-D-glucose  (cytosol)

92. CDP abequose synthase
   H+ + Nicotinamide adenine dinucleotide - reduced + CDP-4-dehydro-3-6-dideoxy-D-glucose => Nicotinamide adenine dinucleotide + CDP-abequose  (cytosol)

93. Abequosyl transferase
   CDP-abequose + Undecaprenyl diphosphate galactose-rhamnose-mannose => CDP + H+ + Undecaprenyl diphosphate galactose-rhamnose-mannose-abequose  (cytosol)

94. O-antigen Acetyl-Transferase
   Acetyl-CoA + Undecaprenyl diphosphate galactose-rhamnose-mannose-abequose => Coenzyme A + Undecaprenyl diphosphate galactose-rhamnose-mannose-abequose-acetyl  (cytosol)

95. Glucose-1-phosphate thymidylyltransferase, EC 2.7.7.24
   DTTP + D-Glucose 1-phosphate + H+ => DTDPglucose + Diphosphate  (cytosol)
   Genes: WP_091661902.1 or WP_091669194.1

96. DTDPglucose 4,6-dehydratase, EC 4.2.1.46
   DTDPglucose => DTDP-4-dehydro-6-deoxy-D-glucose + H2O  (cytosol)
   Genes: WP_091658425.1 or WP_091660730.1 or WP_091661617.1 or WP_091668355.1 or WP_091669198.1 or WP_091672771.1

97. DTDP-4-dehydrorhamnose 3,5-epimerase, EC 5.1.3.13
   DTDP-4-dehydro-6-deoxy-D-glucose => DTDP-4-dehydro-6-deoxy-L-mannose  (cytosol)
   Genes: WP_091661623.1

98. DTDP-4-dehydrorhamnose reductase, EC 1.1.1.133
   DTDP-4-dehydro-6-deoxy-L-mannose + H+ + Nicotinamide adenine dinucleotide phosphate - reduced => DTDP-L-rhamnose + Nicotinamide adenine dinucleotide phosphate  (cytosol)
   Genes: WP_091656606.1

99. Rhamnosyl transferase
   DTDP-L-rhamnose + Undecaprenyl diphosphate galactose => DTDP + H+ + Undecaprenyl diphosphate galactose-rhamnose  (cytosol)

100. Mannosyl transferase
   GDP-D-mannose + Undecaprenyl diphosphate galactose-rhamnose => GDP + H+ + Undecaprenyl diphosphate galactose-rhamnose-mannose  (cytosol)

101. UTP-glucose-1-phosphate uridylyltransferase (irreversible), EC 2.7.7.9
   D-Glucose 1-phosphate + H+ + UTP => Diphosphate + UDPglucose  (cytosol)
   Genes: WP_091661537.1 or WP_091669737.1

102. UDPglucose 6-dehydrogenase, EC 1.1.1.22
   H2O + 2 Nicotinamide adenine dinucleotide + UDPglucose => 3 H+ + 2 Nicotinamide adenine dinucleotide - reduced + UDP-D-glucuronate  (cytosol)
   Genes: WP_091656091.1 or WP_091670517.1

103. Glutamine-fructose-6-phosphate transaminase, EC 2.6.1.16
   D-Fructose 6-phosphate + L-Glutamine => D-Glucosamine 6-phosphate + L-Glutamate  (cytosol)
   Genes: WP_091665637.1 or WP_091666077.1

104. Phosphoglucosamine mutase, EC 5.4.2.10
   D-Glucosamine 1-phosphate <=> D-Glucosamine 6-phosphate  (cytosol)

105. Glutamate racemase, EC 5.1.1.3
   D-Glutamate <=> L-Glutamate  (cytosol)

106. Mannose-1-phosphate guanylyltransferase (GDP), EC 2.7.7.22
   GDP + H+ + D-Mannose 1-phosphate => GDP-D-mannose + Phosphate  (cytosol)
   Genes: WP_091660960.1 or WP_091672903.1 or WP_091673505.1

107. GDP-mannose mannosyl hydrolase
   GDP-D-mannose + H2O => GDP + H+ + D-Mannose  (cytosol)

108. Myo-inositol 1-phosphatase, EC 3.1.3.25
   H2O + 1D-myo-Inositol 1-phosphate => Myo-Inositol + Phosphate  (cytosol)
   Genes: WP_091666399.1 or WP_091671023.1 or WP_091672178.1

109. Undecaprenyl-diphosphatase
   H2O + Undecaprenyl diphosphate => H+ + Phosphate + Undecaprenyl phosphate  (cytosol)
   Genes: WP_091660836.1

110. Undecaprenol-phosphate galactosephosphotransferase
   2 H+ + Undecaprenyl phosphate + UDPgalactose => UMP + Undecaprenyl diphosphate galactose  (cytosol)

Genes: WP_091655995.1, WP_091665507.1, WP_091660919.1, WP_091660927.1, WP_091661552.1, WP_091664570.1, WP_091672754.1, WP_091655997.1, WP_091672460.1, WP_091672899.1, WP_091667531.1, WP_091671649.1, WP_091663560.1, WP_091670529.1, WP_091657669.1, WP_091658162.1, WP_091668987.1, WP_091673467.1, WP_091661902.1, WP_091669194.1, WP_091661537.1, WP_091669737.1, WP_091665637.1, WP_091666077.1, WP_091660960.1, WP_091672903.1, WP_091673505.1, WP_091665153.1, WP_091666399.1, WP_091671023.1, WP_091672178.1, WP_091663802.1, WP_091661623.1, WP_091656606.1, WP_091658425.1, WP_091660730.1, WP_091661617.1, WP_091668355.1, WP_091669198.1, WP_091672771.1, WP_091663806.1, WP_091672888.1, WP_091667749.1, WP_091664140.1, WP_091665382.1, WP_091656678.1, WP_091663797.1, WP_091672524.1, WP_091662972.1, WP_091663794.1, WP_091666529.1, WP_091660836.1, WP_091656091.1, WP_091670517.1, WP_091663804.1

Subsystem: Cell Envelope Biosynthesis